RNA biosynthesis > RNA polymerase III-dependent transcription > TFIIIe transcription factor complex > component RPC34
Avicennia marina, MapMan bin assignment (PLAZA 5.0)

Identifier: 15.4.5.2
Parent bin: RNA biosynthesis > RNA polymerase III-dependent transcription > TFIIIe transcription factor complex

Genes assigned to this bin (1):
- MSTRG.11877
